Solute transport > carrier-mediated transport > CDF superfamily > CDF family > manganese cation transporter (Mn-CDF)
Digitaria exilis, MapMan bin assignment (PLAZA 5.0)

Identifier: 24.2.9.2.2
Parent bin: Solute transport > carrier-mediated transport > CDF superfamily > CDF family

Genes assigned to this bin (8):
Dexi1A01G0027760, Dexi1B01G0027760, Dexi5A01G0008070, Dexi5A01G0031930, Dexi5B01G0008560, Dexi5B01G0032140, Dexi9A01G0041980, Dexi9B01G0041120
